Carotenoid biosynthesis in Corallococcus macrosporus
Subsystem of KBase model GCF_000219105.1, a genome-scale metabolic model of Corallococcus macrosporus. It holds 3 reactions and 1 gene.
The model file names no subsystems; reactions are grouped by the subsystem or pathway that their identifiers have in BiGG, VMH, KEGG or MetaCyc, so a group may be only a fragment of its pathway.

1. Geranylgeranyl-diphosphate:geranylgeranyl-diphosphate geranylgeranyltransferase, EC 2.5.1.32, 2.5.1.99
   2 Geranylgeranyl diphosphate → PPi + H+ + Prephytoene diphosphate  (cytosol)
   Genes: LILAB_RS04150

2. prephytoene diphosphate:geranylgeranyl-diphosphate geranylgeranyltransferase, EC 2.5.1.32
   Prephytoene diphosphate → PPi + H+ + 15-cis-Phytoene  (cytosol)
   Genes: LILAB_RS04150

3. prephytoene diphosphate:geranylgeranyl-diphosphate geranylgeranyltransferase, EC 2.5.1.32
   Prephytoene diphosphate → PPi + H+ + Phytoene  (cytosol)
   Genes: LILAB_RS04150